(R)-pantothenate biosynthesis in Enterococcus pallens ATCC BAA-351

Class: Cofactor biosynthesis. Proteins placed by automatic annotation (unreviewed entries).

Sub-pathway: (R)-pantoate from 3-methyl-2-oxobutanoate
Step 2 of 2: 2-dehydropantoate 2-reductase (EC 1.1.1.169). Genes: UAU_03429 (R2S5X4)
  (R)-pantoate + NADP(+) = 2-dehydropantoate + NADPH + H(+) [RHEA:16233]
